Organism: Brachypodium distachyon
Source: MapMan bin assignment (PLAZA 5.0)

Exocyst-associated SCD complex (4):
LOC100845189 LOC100834428 LOC100834782 LOC100835935

Regulatory protein (8):
- Bradi1g15486
- LOC100821078 (secretory carrier-associated membrane protein 4)
- LOC100822005 (secretory carrier-associated membrane protein 2)
- LOC100822024 (secretory carrier-associated membrane protein 3)
- LOC100828155 (secretory carrier-associated membrane protein 6)
- LOC100831010 (secretory carrier-associated membrane protein 1)
- LOC100837686 (secretory carrier-associated membrane protein 5)
- LOC100846616 (secretory carrier-associated membrane protein 5-like)

Regulatory protein (1):
- Bradi3g00260

MapMan bin: Vesicle trafficking > exocytic trafficking > exocytosis regulation
Identifier: 22.5.2
Parent bin: Vesicle trafficking > exocytic trafficking
Child terms with annotated genes: Vesicle trafficking > exocytic trafficking > exocytosis regulation > Exocyst-associated SCD complex (4); Vesicle trafficking > exocytic trafficking > exocytosis regulation > regulatory protein (SCAMP) (8); Vesicle trafficking > exocytic trafficking > exocytosis regulation > regulatory protein (NERD1) (1)
